# D-Amino acid metabolism - Phaenicophaeus curvirostris (chestnut-breasted malkoha)
KEGG pathway pcur00470
Organism: Phaenicophaeus curvirostris (chestnut-breasted malkoha) (Eukaryotes > Animals > Birds > other Neoaves)
Derived from the reference map by orthology, which does not show that the pathway is active here.
Only part of this genome's gene assignments is listed here.
Class: Metabolism > Metabolism of other amino acids

Reactions:
cis-4-Hydroxy-D-proline => 1-Pyrroline-4-hydroxy-2-carboxylate. cis-4-Hydroxy-D-proline + Oxygen <=> 1-Pyrroline-4-hydroxy-2-carboxylate + Hydrogen peroxide (R04221, EC 1.4.3.3). Catalysed by D-amino-acid oxidase: DAO (138728133).
D-Ornithine => 5-Amino-2-oxopentanoic acid. D-Ornithine + H2O + Oxygen <=> 5-Amino-2-oxopentanoic acid + Ammonia + Hydrogen peroxide (R02457, EC 1.4.3.3). Catalysed by D-amino-acid oxidase: DAO.
D-Arginine => 5-Guanidino-2-oxopentanoate. D-Arginine + H2O + Oxygen <=> 5-Guanidino-2-oxopentanoate + Ammonia + Hydrogen peroxide (R02923, EC 1.4.3.3). Catalysed by D-amino-acid oxidase: DAO.
D-Aspartate => Oxaloacetate. D-Aspartate + H2O + Oxygen <=> Oxaloacetate + Ammonia + Hydrogen peroxide (R00359, EC 1.4.3.1). Catalysed by D-aspartate oxidase: DDO (138717833).
D-Glutamine => D-Glutamate. D-Glutamine + H2O <=> D-Glutamate + Ammonia (R01579, EC 3.5.1.2). Catalysed by glutaminase: GLS (138722503).
D-Glutamate => 5-Oxo-D-proline. D-Glutamate <=> 5-Oxo-D-proline + H2O (R01583, EC 4.2.1.48). Catalysed by D-glutamate cyclase: DGLUCY (138721527).
L-Serine <=> D-Serine (R00589, EC 5.1.1.18). Catalysed by serine racemase: SRR (138729673).
D-Serine <=> Pyruvate. D-Serine <=> Pyruvate + Ammonia (R00221, EC 4.3.1.18). Catalysed by D-serine ammonia-lyase: 138722352.
D-Proline => 1-Pyrroline-2-carboxylate. D-Proline + Oxygen <=> 1-Pyrroline-2-carboxylate + Hydrogen peroxide (R02894, EC 1.4.3.3). Catalysed by D-amino-acid oxidase: DAO.
